One subsystem of Gut microbiome atlas model msp_0246, a genome-scale metabolic model of Tyzzerella nexilis (metagenomic species pangenome msp_0246): 11 reactions.
The model file names no subsystems; reactions are grouped by the subsystem or pathway that their identifiers have in BiGG, VMH, KEGG or MetaCyc, so a group may be only a fragment of its pathway.

reaction | equation | compartment | EC | gene rule | PMID
UDP-N-acetylmuramoyl-L-alanyl-D-glutamate:L-lysine ligase | ATP + L-Lysine + UDP-N-acetylmuramoyl-L-alanyl-D-glutamate => ADP + Phosphate + H+ + UDP-N-acetylmuramoyl-L-alanyl-D-glutamyl-L-lysine | cytosol | 6.3.2.7 | - | -
UDP-N-acetylmuramoyl-L-alanyl-D-glutamyl-L-lysine:alanyl-D-alanine | ATP + Ala-Ala + UDP-N-acetylmuramoyl-L-alanyl-D-glutamyl-L-lysine => ADP + Phosphate + H+ + UDP-N-acetylmuramoyl-L-alanyl-D-glutamyl-L-lysyl-D-alanyl-D-alanine | cytosol | 6.3.2.10 | - | -
UDP-N-acetylmuramoyl-L-alanyl-D-glutamate:L-lysine ligase | ATP + L-Lysine + UDP-N-acetylmuramoyl-L-alanyl-D-glutamate => ADP + Phosphate + H+ + UDP-N-acetylmuramoyl-L-alanyl-gamma-D-glutamyl-L-lysine | cytosol | 6.3.2.7 | - | -
UDP-N-acetylmuramoyl-L-alanyl-D-glutamyl-L-lysine:alanyl-D-alanine | ATP + Ala-Ala + UDP-N-acetylmuramoyl-L-alanyl-gamma-D-glutamyl-L-lysine => ADP + Phosphate + H+ + UDPMurAc(oyl-L-Ala-D-gamma-Glu-L-Lys-D-Ala-D-Ala) | cytosol | 6.3.2.10 | - | -
UDPMurAc(oyl-L-Ala-D-gamma-Glu-L-Lys-D-Ala-D-Ala):undecaprenyl- | Undecaprenylphosphate + UDPMurAc(oyl-L-Ala-D-gamma-Glu-L-Lys-D-Ala-D-Ala) <=> UMP + MurAc(oyl-L-Ala-D-gamma-Glu-L-Lys-D-Ala-D-Ala)-diphospho- undecaprenol | cytosol | 2.7.8.13 | - | -
UDPMurAc(oyl-L-Ala-D-gamma-Glu-L-Lys-D-Ala-D-Ala):undecaprenyl- | Undecaprenylphosphate + UDP-N-acetylmuramoyl-L-alanyl-D-glutamyl-6-carboxy-L-lysyl-D-alanyl- D-alanine <=> UMP + Undecaprenyl-diphospho-N-acetylmuramoyl-L-alanyl-D-glutamyl-meso-2-6-diaminopimeloyl-D-alanyl-D-alanine | cytosol | 2.7.8.13 | - | -
UDP-N-acetylglucosamine-N-acetylmuramyl-(pentapeptide)pyrophosphoryl-undecaprenol N-acetylglucosamine transferase | UDP-N-acetylglucosamine + Undecaprenyl-diphospho-N-acetylmuramoyl-L-alanyl-D-glutamyl-meso-2-6-diaminopimeloyl-D-alanyl-D-alanine <=> UDP + Undecaprenyl-diphospho-N-acetylmuramoyl--N-acetylglucosamine-L-ala-D-glu-meso-2-6-diaminopimeloyl-D-ala-D-ala | cytosol | 2.4.1.227 | - | -
UDP-N-acetylglucosamine-N-acetylmuramyl-(pentapeptide)pyrophosphoryl-undecaprenol N-acetylglucosamine transferase | UDP-N-acetylglucosamine + MurAc(oyl-L-Ala-D-gamma-Glu-L-Lys-D-Ala-D-Ala)-diphospho- undecaprenol <=> UDP + Undecaprenyl-diphospho-N-acetylmuramoyl-(N-acetylglucosamine)-L-alanyl-gamma-D-glutamyl-L-lysyl-D-alanyl-D-alanine | cytosol | 2.4.1.227 | - | -
Undecaprenyl-diphospho-N-acetylmuramoyl-(N-acetylglucosamine)- | ATP + NH3 + Undecaprenyl-diphospho-N-acetylmuramoyl-(N-acetylglucosamine)-L-alanyl-gamma-D-glutamyl-L-lysyl-D-alanyl-D-alanine => ADP + Phosphate + H+ + Undecaprenyl-diphospho-N-acetylmuramoyl-(N-acetylglucosamine)-L-alanyl-D-isoglutaminyl-L-lysyl-D-alanyl-D-alanine | cytosol | 6.3.1.2 | - | -
ATP:undecaprenol phosphotransferase | ATP + Undecaprenol => ADP + Undecaprenylphosphate | cytosol | 2.7.1.66 | - | -
Undecaprenyl-diphosphate phosphohydrolase | H2O + Bactoprenyl diphosphate => Phosphate + H+ + Undecaprenylphosphate | cytosol | 3.6.1.27 | - | -

Subsystem: Peptidoglycan biosynthesis